A KEGG organism pathway
Organism: Citrus x clementina (clementine) (Eukaryotes > Plants > Eudicots > Rue family)
The steps and any description are KEGG's general ones. This genome's genes are matched to them by orthology.

Interactions and regulation (reference wiring, genes placed by orthology):
* CICLE_v10009544mg [YKT6] activates the complex of CICLE_v100221401m [VTI1]/CICLE_v10032709mg [VTI1]/CICLE_v10012700mg [VTI1] + CICLE_v10009364mg [SYP5]/CICLE_v10002536mg [SYP5].
* CICLE_v10002815mg [SFT1] activates the complex of CICLE_v10009544mg [YKT6] + CICLE_v10021976mg [GOSR1]/CICLE_v10026431mg [GOSR1] + CICLE_v10008805mg [STX5]/CICLE_v10008850mg [STX5]/CICLE_v10031758mg [STX5].
* CICLE_v10022892mg [BET1]/CICLE_v10006204mg [BET1] activates the complex of CICLE_v10026450mg [SEC22]/CICLE_v10005834mg [SEC22] + CICLE_v10022078mg [GOSR2] + CICLE_v10008805mg [STX5]/CICLE_v10008850mg [STX5]/CICLE_v10031758mg [STX5].
* CICLE_v10026450mg [SEC22]/CICLE_v10005834mg [SEC22] activates the complex of CICLE_v10005541mg [SEC20] + CICLE_v10032601mg [USE1]/CICLE_v10021956mg [USE1] + CICLE_v10032191mg [STX18]/CICLE_v10016032mg [STX18].

Genes:
* CICLE_v10021255mg: hypothetical protein [K08486]
* CICLE_v10016060mg: hypothetical protein [K08486]
* CICLE_v10017913mg: hypothetical protein [K08486]
* CICLE_v10021315mg: hypothetical protein [K08486]
* CICLE_v10016039mg: hypothetical protein [K08486]
* CICLE_v10029801mg: hypothetical protein [K08486]
* CICLE_v10012164mg: hypothetical protein [K08486]
* CICLE_v10027293mg: hypothetical protein [K08486]
* CICLE_v10001826mg: hypothetical protein [K08489]
* CICLE_v10008805mg: hypothetical protein [K08490]
* CICLE_v10008850mg: hypothetical protein [K08490]
* CICLE_v10031758mg: hypothetical protein [K08490]
* CICLE_v10032191mg: hypothetical protein [K08492]
* CICLE_v10016032mg: hypothetical protein [K08492]
* CICLE_v100221401m: hypothetical protein [K08493]
* CICLE_v10032709mg: hypothetical protein [K08493]
* CICLE_v10012700mg: hypothetical protein [K08493]
* CICLE_v10021976mg: hypothetical protein [K08495]
* CICLE_v10026431mg: hypothetical protein [K08495]
* CICLE_v10022078mg: hypothetical protein [K08496]
* CICLE_v10005541mg: hypothetical protein [K08497]
* CICLE_v10009295mg: hypothetical protein [K08500]
* CICLE_v10009364mg: hypothetical protein [K08503]
* CICLE_v10002536mg: hypothetical protein [K08503]
* CICLE_v10022892mg: hypothetical protein [K08504]
* CICLE_v10006204mg: hypothetical protein [K08504]
* CICLE_v10002815mg: hypothetical protein [K08505]
* CICLE_v10029085mg: hypothetical protein [K08506]
* CICLE_v10021717mg: hypothetical protein [K08506]
* CICLE_v100124841m: hypothetical protein [K08506]
* CICLE_v10032601mg: hypothetical protein [K08507]
* CICLE_v10021956mg: hypothetical protein [K08507]
* CICLE_v10010387mg: hypothetical protein [K08515]
* CICLE_v10009428mg: hypothetical protein [K08515]
* CICLE_v10029248mg: hypothetical protein [K08515]
* CICLE_v10009544mg: hypothetical protein [K08516]
* CICLE_v10026450mg: hypothetical protein [K08517]
* CICLE_v10005834mg: hypothetical protein [K08517]

This pathway is SNARE interactions in vesicular transport - Citrus x clementina (clementine).
KEGG pathway cic04130
Class: Genetic Information Processing > Folding, sorting and degradation
